MapMan bin: Amino acid metabolism > biosynthesis > aspartate family > aspartate-derived amino acids > threonine > threonine synthase
Species: Tripterygium wilfordii
Database: MapMan bin assignment (PLAZA 5.0)
Identifier: 4.1.2.2.7.1
Parent bin: Amino acid metabolism > biosynthesis > aspartate family > aspartate-derived amino acids > threonine

Genes assigned to this bin (1):
- TWI32G1360
